Pathway: RNA degradation - Mycobacterium marseillense
KEGG pathway mmal03018
Organism: Mycobacterium marseillense (Prokaryotes > Bacteria > Actinomycetota > Mycobacterium)
Derived from the reference map by orthology, which does not show that the pathway is active here.
Class: Genetic Information Processing > Folding, sorting and degradation

The correct processing, quality control and turnover of cellular RNA molecules are critical to many aspects in the expression of genetic information. In eukaryotes, two major pathways of mRNA decay exist and both pathways are initiated by poly(A) shortening of the mRNA. In the 5' to 3' pathway, this is followed by decapping which then permits the 5' to 3' exonucleolytic degradation of transcripts. In the 3' to 5' pathway, the exosome, a large multisubunit complex, plays a key role. The exosome exists in archaeal cells, too. In bacteria, endoribonuclease E, a key enzyme involved in RNA decay and processing, organizes a protein complex called degradosome. RNase E or R interacts with the phosphate-dependent exoribonuclease polynucleotide phosphorylase, DEAD-box helicases, and additional factors in the RNA-degrading complex.

[Genes]
CKJ54_07680: ribonuclease E/G [K08300; EC 3.1.26.12]
CKJ54_24450: phosphopyruvate hydratase [K01689; EC 4.2.1.11]
eno (CKJ54_05185): phosphopyruvate hydratase [K01689; EC 4.2.1.11]
CKJ54_16470: polyribonucleotide nucleotidyltransferase [K00962; EC 2.7.7.8]
CKJ54_06325: ATP-dependent RNA helicase [K05592; EC 5.6.2.7]
CKJ54_06620: transcription termination factor Rho [K03628]
CKJ54_16250: ribonuclease J [K12574; EC 3.1.-.-]
CKJ54_22410: molecular chaperone DnaK [K04043]
CKJ54_17890: molecular chaperone Hsp70 [K04043]
groL (CKJ54_20290): chaperonin GroEL [K04077; EC 5.6.1.7]
groL (CKJ54_21900): chaperonin GroEL [K04077; EC 5.6.1.7]
CKJ54_17300: RNA degradosome polyphosphate kinase [K00937; EC 2.7.4.1]
ppk2 (CKJ54_17900): polyphosphate kinase 2 [K22468; EC 2.7.4.34]
CKJ54_24590: CCA tRNA nucleotidyltransferase [K00970; EC 2.7.7.19]
